Organism: Mus musculus
Source: Rat Genome Database disease ontology annotations
Evidence codes: ISO sequence orthology

Genes annotated directly (1):
- Carmil2 (capping protein regulator and myosin 1 linker 2): ISO from OMIM; ISO from ClinVar PMID:16199547

Disease: immunodeficiency 58
A combined T cell and B cell immunodeficiency characterized by defective T-cell function with decreased Treg cells and deficient CD3/CD28 costimulation responses in both CD4+ and CD8+ T cells, variable impairment in B-cell function, early-onset skin lesions, recurrent respiratory infections or allergies, and chronic persistent infections that has material basis in homozygous or compound heterozygous mutation in the CARMIL2 gene on chromosome 16q22.1.
Identifier: DOID:0111984
Synonyms: IMD58; severe combined immunodeficiency due to CARMIL2 deficiency
Parent terms: is a autosomal recessive disease; is a combined T cell and B cell immunodeficiency
